MapMan bin: Cell cycle organisation > cell cycle control > cyclin-dependent regulation > cyclin-dependent protein kinase complex > scaffolding component CKS
Species: Daucus carota
Database: MapMan bin assignment (PLAZA 5.0)
Identifier: 13.1.1.2.8
Parent bin: Cell cycle organisation > cell cycle control > cyclin-dependent regulation > cyclin-dependent protein kinase complex

Genes assigned to this bin (2):
- DCAR_015501
- DCAR_018757
